Coenzyme A biosynthesis in Arthrobacter crusticola

Class: Cofactor biosynthesis. Proteins placed by automatic annotation (unreviewed entries).

Sub-pathway: CoA from (R)-pantothenate
Step 1 of 5: pantothenate kinase (EC 2.7.1.33). Genes: coaA (E2F48_10835, A0A4R5TX23)
  (R)-pantothenate + ATP = (R)-4'-phosphopantothenate + ADP + H(+) [RHEA:16373]
Step 3 of 5: phosphopantothenoylcysteine decarboxylase (EC 4.1.1.36); phosphopantothenate--cysteine ligase (CTP) (EC 6.3.2.5). Genes: coaBC (E2F48_01815, A0A4R5U2J0)
  N-[(R)-4-phosphopantothenoyl]-L-cysteine + H(+) = (R)-4'-phosphopantetheine + CO2 [RHEA:16793]
  (R)-4'-phosphopantothenate + L-cysteine + CTP = N-[(R)-4-phosphopantothenoyl]-L-cysteine + CMP + diphosphate + H(+) [RHEA:19397]
Step 4 of 5: pantetheine-phosphate adenylyltransferase (EC 2.7.7.3). Genes: coaD (E2F48_01000, A0A4R5U2C4)
  (R)-4'-phosphopantetheine + ATP + H(+) = 3'-dephospho-CoA + diphosphate [RHEA:19801]
Step 5 of 5: dephospho-CoA kinase (EC 2.7.1.24). Genes: coaE (E2F48_03330, A0A4R5U374)
  3'-dephospho-CoA + ATP = ADP + CoA + H(+) [RHEA:18245]
